C2
Organism: Mus musculus (translated from human by orthology)
Identifier: P21180
Protein name: Complement C2

Regulation collected from pathway and interaction resources:
1. Masp1 (Mannan-binding lectin serine protease 1) activates C2 [HPRD, InnateDB, SIGNOR; PMID 10946292, 11527969, 11907111]
2. Masp2 (Mannan-binding lectin serine protease 2) activates C2 [InnateDB, SIGNOR; PMID 11527969, 11907111]
3. Signalling regulators without a cited paper, each activates C2: C1qa [KEGG]
4. Foxp3 (Forkhead box protein P3) regulates transcription of C2 [HTRIdb; PMID 20554955]
5. Binding partners, no direction known: C1s1 [HINT, InnateDB; PMID 11527969, 2244876, 28742139]; C1s2 [HINT, InnateDB; PMID 11527969, 2244876, 28742139]; C4b [BioGRID, HINT, HPRD, InnateDB, Wang; PMID 10946278, 11341920]